Organism: Chryseobacterium oncorhynchi. Proteins placed by automatic annotation (unreviewed entries).

Member: glutathione gamma-glutamate hydrolase (EC 3.4.19.13); gamma-glutamyltransferase (EC 2.3.2.2). Genes: ggt (C1638_008245, A0A316X1N4)
  an S-substituted glutathione + H2O = an S-substituted L-cysteinylglycine + L-glutamate [RHEA:59468]
  glutathione + H2O = L-cysteinylglycine + L-glutamate [RHEA:28807]
  an N-terminal (5-L-glutamyl)-[peptide] + an alpha-amino acid = 5-L-glutamyl amino acid + an N-terminal L-alpha-aminoacyl-[peptide] [RHEA:23904]

Pathway: glutathione metabolism (sulfur metabolism) in Chryseobacterium oncorhynchi.
